One subsystem of EMBL GEMs Aurantimonas manganoxydans SI85 9A1, a genome-scale metabolic model of Aurantimonas manganoxydans SI85 9A1: 7 reactions and 8 genes.
The model file names no subsystems; reactions are grouped by the subsystem or pathway that their identifiers have in BiGG, VMH, KEGG or MetaCyc, so a group may be only a fragment of its pathway.

- H2O + 2-Methylprop-2-enoyl-CoA => (S)-3-Hydroxyisobutyryl-CoA in the cytosol. 3-hydroxyacyl-CoA dehydratase (3-hydroxyisobutyryl-CoA) (mitochondria) (EC 4.2.1.17), no gene assigned.
- H2O + Trans-2-Methylbut-2-enoyl-CoA <=> (S)-3-Hydroxy-2-methylbutyryl-CoA in the cytosol. 2 Methylprop 2 enoyl CoA  2 Methylbut 2 enoyl CoA (EC 4.2.1.17), encoded by WP_009210684.1 or WP_040325745.1.
- NAD+ + (S)-3-Hydroxy-2-methylbutyryl-CoA <=> H+ + NADH + 2-Methyl-3-acetoacetyl-CoA in the cytosol. 3 hydroxyacyl CoA dehydrogenase  2 Methylacetoacetyl CoA (EC 1.1.1.35), no gene assigned.
- CoA + 2-Methyl-3-acetoacetyl-CoA => Acetyl-CoA + Propanoyl-CoA in the cytosol. 2-Methylacetyl-CoA thiolase (EC 2.3.1.9), encoded by WP_009210641.1 or WP_009210805.1.
- 4-Methyl-2-oxopentanoate + CoA + NAD+ => CO2 + NADH + Isovaleryl-CoA in the cytosol. 2-oxoisovalerate dehydrogenase (acylating; 4-methyl-2-oxopentaoate) (EC 1.2.1.25), encoded by WP_009210969.1 and WP_009210970.1 and WP_009210971.1 and WP_081451431.1.
- 3-Methyl-2-oxobutanoate + CoA + NAD+ => CO2 + NADH + Isobutyryl-CoA in the cytosol. 2-oxoisovalerate dehydrogenase (acylating; 3-methyl-2-oxobutanoate) (EC 1.2.1.25), encoded by WP_009210969.1 and WP_009210970.1 and WP_009210971.1 and WP_081451431.1.
- (S)-3-Methyl-2-oxopentanoate + CoA + NAD+ => CO2 + NADH + 2-Methylbutanoyl-CoA in the cytosol. 2-oxoisovalerate dehydrogenase (acylating; 3-methyl-2-oxopentanoate) (EC 1.2.1.25), encoded by WP_009210969.1 and WP_009210970.1 and WP_009210971.1 and WP_081451431.1.

Subsystem: Valine, leucine and isoleucine degradation